Organism: Erythrobacter dokdonensis DSW-74. Proteins placed by automatic annotation (unreviewed entries).

Sub-pathway: phenylpyruvate from prephenate
Step 1 of 1: prephenate dehydratase (EC 4.2.1.51). Genes: I603_2326 (A0A1A7BCZ7)
  prephenate + H(+) = 3-phenylpyruvate + CO2 + H2O [RHEA:21648]

Pathway: L-phenylalanine biosynthesis (amino-acid biosynthesis) in Erythrobacter dokdonensis DSW-74.
